# Protein biosynthesis > translation initiation > Pre-Initiation Complex (PIC) module > eIF1 PIC assembly factor activity > assembly factor (eIF1)

Organism: Fragaria vesca
Source: MapMan bin assignment (PLAZA 5.0)

Genes assigned to this bin (4):
FvH4_3g22740, FvH4_3g21930, FvH4_6g43460, FvH4_6g45690

Identifier: 17.4.1.1.1
Parent bin: Protein biosynthesis > translation initiation > Pre-Initiation Complex (PIC) module > eIF1 PIC assembly factor activity
